A KEGG organism pathway
Organism: Saccharothrix sp. 6-C (Prokaryotes > Bacteria > Actinomycetota > Saccharothrix)
Projected from a reference pathway through KEGG orthologs, so not all of it need apply to this organism.
Only part of this genome's gene assignments is listed here.

[Reactions]
  D-Glucuronolactone <=> D-Glucarate. D-Glucuronolactone + NAD+ + 2 H2O <=> D-Glucarate + NADH + H+ (R02957, EC 1.2.1.3). Catalysed by aldehyde dehydrogenase (NAD+): IOD16_32685.
  5-Dehydro-4-deoxy-D-glucarate <=> 2,5-Dioxopentanoate. 5-Dehydro-4-deoxy-D-glucarate <=> 2,5-Dioxopentanoate + H2O + CO2 (R02279, EC 4.2.1.41). Catalysed by 5-dehydro-4-deoxyglucarate dehydratase: IOD16_05625.
  2,5-Dioxopentanoate <=> 2-Oxoglutarate. 2,5-Dioxopentanoate + NADP+ + H2O <=> 2-Oxoglutarate + NADPH + H+ (R00264, EC 1.2.1.3). Catalysed by aldehyde dehydrogenase (NAD+): IOD16_32685.

The pathway described above: Ascorbate and aldarate metabolism - Saccharothrix sp. 6-C
KEGG pathway sacx00053
Class: Metabolism > Carbohydrate metabolism
